L-threonine biosynthesis in Holospora obtusa F1

Class: Amino-acid biosynthesis. Proteins placed by automatic annotation (unreviewed entries).

Sub-pathway: L-threonine from L-aspartate
Step 1 of 5: aspartate kinase (EC 2.7.2.4). Genes: P618_200931 (W6TGC4)
  L-aspartate + ATP = 4-phospho-L-aspartate + ADP [RHEA:23776]
